Coenzyme metabolism > chlorophyll metabolism > chlorophyll biosynthesis > protochlorophyllide oxidoreductase (POR) activities > light-dependent POR chaperone (CPP1)
Asparagus officinalis, MapMan bin assignment (PLAZA 5.0)

Identifier: 7.13.1.4.2
Parent bin: Coenzyme metabolism > chlorophyll metabolism > chlorophyll biosynthesis > protochlorophyllide oxidoreductase (POR) activities

Genes assigned to this bin (2):
- evm.TU.AsparagusV1_03.1348.V1.1
- evm.TU.AsparagusV1_Unassigned.584.V1.1
